NAD(+) biosynthesis in Megasphaera vaginalis (ex Srinivasan et al. 2021)

Class: Cofactor biosynthesis. Proteins placed by automatic annotation (unreviewed entries).

Sub-pathway: nicotinate D-ribonucleotide from nicotinate
Step 1 of 1: nicotinate phosphoribosyltransferase (EC 6.3.4.21). Genes: pncB (HMPREF1250_1140, U7UH87)
  5-phospho-alpha-D-ribose 1-diphosphate + nicotinate + ATP + H2O = nicotinate beta-D-ribonucleotide + ADP + phosphate + diphosphate [RHEA:36163]

Sub-pathway: deamido-NAD(+) from nicotinate D-ribonucleotide
Step 1 of 1: nicotinate-nucleotide adenylyltransferase (EC 2.7.7.18). Genes: nadD (HMPREF1250_1110, U7UHQ1)
  nicotinate beta-D-ribonucleotide + ATP + H(+) = deamido-NAD(+) + diphosphate [RHEA:22860]

Sub-pathway: NAD(+) from deamido-NAD(+) (L-Gln route)
Step 1 of 1: NAD(+) synthase (glutamine-hydrolyzing) (EC 6.3.5.1). Genes: HMPREF1250_1935 (U7UR82)
  deamido-NAD(+) + L-glutamine + ATP + H2O = L-glutamate + AMP + diphosphate + NAD(+) + H(+) [RHEA:24384]
